Molybdopterin biosynthesis in Escherichia coli O83:H1 str. NRG 857C

Class: Cofactor biosynthesis. Proteins placed by automatic annotation (unreviewed entries).

Member: molybdopterin synthase (EC 2.8.1.12). Genes: moaE (NRG857_03500, A0A0H3EEU4)
  2 [molybdopterin-synthase sulfur-carrier protein]-C-terminal-Gly-aminoethanethioate + cyclic pyranopterin phosphate + H2O = molybdopterin + 2 [molybdopterin-synthase sulfur-carrier protein]-C-terminal Gly-Gly + 2 H(+) [RHEA:26333]
Member: molybdopterin adenylyltransferase (EC 2.7.7.75). Genes: mogA (NRG857_00050, A0A0H3EES2)
  molybdopterin + ATP + H(+) = adenylyl-molybdopterin + diphosphate [RHEA:31331]
Member: molybdopterin molybdotransferase (EC 2.10.1.1). Genes: NRG857_03710 (A0A0H3EGL6)
  adenylyl-molybdopterin + molybdate = Mo-molybdopterin + AMP + H(+) [RHEA:35047]
Member: GTP 3',8-cyclase (EC 4.1.99.22). Genes: moaA (NRG857_03480, A0A0H3EGP8)
  GTP + AH2 + S-adenosyl-L-methionine = (8S)-3',8-cyclo-7,8-dihydroguanosine 5'-triphosphate + 5'-deoxyadenosine + L-methionine + A + H(+) [RHEA:49576]
Member: cyclic pyranopterin monophosphate synthase (EC 4.6.1.17). Genes: moaC (NRG857_03490, A0A0H3EHB0)
  (8S)-3',8-cyclo-7,8-dihydroguanosine 5'-triphosphate = cyclic pyranopterin phosphate + diphosphate [RHEA:49580]
Other members. Genes: moaD (NRG857_03495, A0A0H3EF41), NRG857_03485 (A0A0H3EGG6)
